# Glycolysis / Gluconeogenesis - Pseudomonas alvandae SWRI17
KEGG pathway palv00010
Organism: Pseudomonas alvandae SWRI17 (Prokaryotes > Bacteria > other Gammaproteobacteria > Pseudomonas)
Derived from the reference map by orthology, which does not show that the pathway is active here.
Class: Metabolism > Carbohydrate metabolism

## Gluconeogenesis, oxaloacetate => fructose-6P (module M00003, complete in this genome)
1. Oxaloacetate => Phosphoenolpyruvate. ATP + Oxaloacetate <=> ADP + Phosphoenolpyruvate + CO2 (R00341, EC 4.1.1.49). Catalysed by phosphoenolpyruvate carboxykinase (ATP): KSS97_02390.
2. Phosphoenolpyruvate <=> 2-Phospho-D-glycerate. 2-Phospho-D-glycerate <=> Phosphoenolpyruvate + H2O (R00658, EC 4.2.1.11). Catalysed by enolase 1/2/3: eno (KSS97_23180).
3. 2-Phospho-D-glycerate <=> 3-Phospho-D-glycerate (R01518, EC 5.4.2.12). Catalysed by 2,3-bisphosphoglycerate-independent phosphoglycerate mutase: gpmI (KSS97_02790).
4. 3-Phospho-D-glycerate <=> 3-Phospho-D-glyceroyl phosphate. ATP + 3-Phospho-D-glycerate <=> ADP + 3-Phospho-D-glyceroyl phosphate (R01512, EC 2.7.2.3). Catalysed by phosphoglycerate kinase: KSS97_27050.
5. 3-Phospho-D-glyceroyl phosphate <=> D-Glyceraldehyde 3-phosphate. D-Glyceraldehyde 3-phosphate + Orthophosphate + NAD+ <=> 3-Phospho-D-glyceroyl phosphate + NADH + H+ (R01061, EC 1.2.1.12). Catalysed by glyceraldehyde 3-phosphate dehydrogenase (phosphorylating): gap (KSS97_22490), KSS97_10105.
6. D-Glyceraldehyde 3-phosphate <=> Glycerone phosphate (R01015, EC 5.3.1.1). Catalysed by triosephosphate isomerase (TIM): tpiA (KSS97_05080).
7. Glycerone phosphate + D-Glyceraldehyde 3-phosphate <=> D-Fructose 1,6-bisphosphate. D-Fructose 1,6-bisphosphate <=> Glycerone phosphate + D-Glyceraldehyde 3-phosphate (R01068, EC 4.1.2.13). Catalysed by fructose-bisphosphate aldolase, class II: fba (KSS97_27035).
8. D-Fructose 1,6-bisphosphate => D-Fructose 6-phosphate. D-Fructose 1,6-bisphosphate + H2O <=> D-Fructose 6-phosphate + Orthophosphate (R00762, EC 3.1.3.11). Catalysed by fructose-1,6-bisphosphatase I: KSS97_02880.

## Pyruvate oxidation, pyruvate => acetyl-CoA (module M00307, complete in this genome)
1. Pyruvate + Thiamin diphosphate => 2-(alpha-Hydroxyethyl)thiamine diphosphate. Pyruvate + Thiamin diphosphate <=> 2-(alpha-Hydroxyethyl)thiamine diphosphate + CO2 (R00014, EC 1.2.4.1). Catalysed by pyruvate dehydrogenase E1 component: aceE (KSS97_03520).
2. 2-(alpha-Hydroxyethyl)thiamine diphosphate + Enzyme N6-(lipoyl)lysine <=> [Dihydrolipoyllysine-residue acetyltransferase] S-acetyldihydrolipoyllysine + Thiamin diphosphate (R03270, EC 1.2.4.1). Catalysed by pyruvate dehydrogenase E1 component: aceE.
3. [Dihydrolipoyllysine-residue acetyltransferase] S-acetyldihydrolipoyllysine <=> Acetyl-CoA + Enzyme N6-(dihydrolipoyl)lysine. Acetyl-CoA + Enzyme N6-(dihydrolipoyl)lysine <=> CoA + [Dihydrolipoyllysine-residue acetyltransferase] S-acetyldihydrolipoyllysine (R02569, EC 2.3.1.12). Catalysed by pyruvate dehydrogenase E2 component (dihydrolipoyllysine-residue acetyltransferase): aceF (KSS97_03515), KSS97_15510, KSS97_18205.
  Alternative to steps 1-3: Pyruvate => Acetyl-CoA. Pyruvate + CoA + NAD+ <=> Acetyl-CoA + CO2 + NADH + H+ (R00209, EC 1.2.1.104). Catalysed by pyruvate dehydrogenase E1 component: aceE; dihydrolipoyl dehydrogenase: lpdA (KSS97_00745), lpdA (KSS97_08625), lpdA (KSS97_11405); pyruvate dehydrogenase E2 component (dihydrolipoyllysine-residue acetyltransferase): aceF, KSS97_15510, KSS97_18205.
4. Enzyme N6-(dihydrolipoyl)lysine <=> Enzyme N6-(lipoyl)lysine. Enzyme N6-(dihydrolipoyl)lysine + NAD+ <=> Enzyme N6-(lipoyl)lysine + NADH + H+ (R07618, EC 1.8.1.4). Catalysed by dihydrolipoyl dehydrogenase: lpdA.

## Glycolysis (Embden-Meyerhof pathway), glucose => pyruvate (module M00001, partly present)
1. alpha-D-Glucose => alpha-D-Glucose 6-phosphate. ATP + alpha-D-Glucose <=> ADP + alpha-D-Glucose 6-phosphate (R01786, EC 2.7.1.2). Catalysed by glucokinase: KSS97_22480.
2. alpha-D-Glucose 6-phosphate <=> D-Fructose 6-phosphate (R13199, EC 5.3.1.9). Catalysed by glucose-6-phosphate isomerase: pgi (KSS97_24685).
3. D-Fructose 6-phosphate => D-Fructose 1,6-bisphosphate. Reaction R00756 or R05805. No gene is listed for this step.
4. D-Fructose 1,6-bisphosphate <=> Glycerone phosphate + D-Glyceraldehyde 3-phosphate. Reaction R01068 (fba), as in step 7 of module M00003.
5. Glycerone phosphate <=> D-Glyceraldehyde 3-phosphate. Reaction R01015 (tpiA), as in step 6 of module M00003.
6. D-Glyceraldehyde 3-phosphate <=> 3-Phospho-D-glyceroyl phosphate. Reaction R01061 (gap, KSS97_10105), as in step 5 of module M00003.
7. 3-Phospho-D-glyceroyl phosphate <=> 3-Phospho-D-glycerate. Reaction R01512 (KSS97_27050), as in step 4 of module M00003.
8. 3-Phospho-D-glycerate <=> 2-Phospho-D-glycerate. Reaction R01518 (gpmI), as in step 3 of module M00003.
9. 2-Phospho-D-glycerate <=> Phosphoenolpyruvate. Reaction R00658 (eno), as in step 2 of module M00003.
10. Phosphoenolpyruvate => Pyruvate. ATP + Pyruvate <=> ADP + Phosphoenolpyruvate (R00200, EC 2.7.1.40). Catalysed by pyruvate kinase: pyk (KSS97_06840), pyk (KSS97_08515).

## Further reactions
  alpha-D-Glucose <=> beta-D-Glucose (R01602, EC 5.1.3.3). Catalysed by aldose 1-epimerase: KSS97_10880, KSS97_11440.
  beta-D-Glucose => beta-D-Glucose 6-phosphate. ATP + beta-D-Glucose <=> ADP + beta-D-Glucose 6-phosphate (R01600, EC 2.7.1.2). Catalysed by glucokinase: KSS97_22480.
  alpha-D-Glucose 6-phosphate <=> beta-D-Glucose 6-phosphate (R02739, EC 5.1.3.15, 5.3.1.9). Catalysed by glucose-6-phosphate 1-epimerase: KSS97_00495; glucose-6-phosphate isomerase: pgi.
  alpha-D-Glucose 6-phosphate <=> beta-D-Fructose 6-phosphate (R02740, EC 5.3.1.9). Catalysed by glucose-6-phosphate isomerase: pgi.
  D-Glyceraldehyde 3-phosphate => 3-Phospho-D-glycerate. D-Glyceraldehyde 3-phosphate + NADP+ + H2O <=> 3-Phospho-D-glycerate + NADPH + H+ (R01058, EC 1.2.1.9). Catalysed by glyceraldehyde-3-phosphate dehydrogenase (NADP+): KSS97_13200.
  Pyruvate <=> Phosphoenolpyruvate. ATP + Pyruvate + H2O <=> AMP + Phosphoenolpyruvate + Orthophosphate (R00199, EC 2.7.9.2). Catalysed by pyruvate, water dikinase: ppsA (KSS97_20115).
  Acetate => Acetyl-CoA. ATP + Acetate + CoA <=> AMP + Diphosphate + Acetyl-CoA (R00235, EC 6.2.1.1). Catalysed by acetyl-CoA synthetase: acs (KSS97_24690), acs (KSS97_07665), KSS97_14815.
  Acetaldehyde <=> Acetate. Acetaldehyde + NAD+ + H2O <=> Acetate + NADH + H+ (R00710, EC 1.2.1.3). Catalysed by aldehyde dehydrogenase (NAD+): KSS97_18565, KSS97_16760.
  Acetaldehyde <=> Acetate. Acetaldehyde + NADP+ + H2O <=> Acetate + NADPH + H+ (R00711, EC 1.2.1.-). Catalysed by aldehyde dehydrogenase: KSS97_25505, KSS97_15290.
  Ethanol <=> Acetaldehyde. Ethanol + NADP+ <=> Acetaldehyde + NADPH + H+ (R00746, EC 1.1.1.2). Catalysed by alcohol dehydrogenase (NADP+): KSS97_09185.
  Ethanol <=> Acetaldehyde. Ethanol + NAD+ <=> Acetaldehyde + NADH + H+ (R00754, EC 1.1.1.1). Catalysed by S-(hydroxymethyl)glutathione dehydrogenase / alcohol dehydrogenase: KSS97_23160; alcohol dehydrogenase: yiaY (KSS97_22045).
  D-Glucose 1-phosphate <=> alpha-D-Glucose 6-phosphate (R00959, EC 5.4.2.2). Catalysed by phosphoglucomutase: pgm (KSS97_13945); phosphomannomutase / phosphoglucomutase: KSS97_00135.
  Ethanol <=> Acetaldehyde. Ethanol + 2 Ferricytochrome c <=> 2 Ferrocytochrome c + Acetaldehyde + 2 H+ (R05198, EC 1.1.2.8). Catalysed by alcohol dehydrogenase (cytochrome c): KSS97_15295, exaA (KSS97_15320).

## Modules complete in this genome
  Glycolysis, core module involving three-carbon compounds (M00002)
  Gluconeogenesis, oxaloacetate => fructose-6P (M00003)
  Pyruvate oxidation, pyruvate => acetyl-CoA (M00307)
